Photosynthesis > photophosphorylation > photosystem I > assembly and maintenance > assembly factor (PPD1)
Sequoiadendron giganteum, MapMan bin assignment (PLAZA 5.0)

Identifier: 1.1.4.3.2
Parent bin: Photosynthesis > photophosphorylation > photosystem I > assembly and maintenance

Genes assigned to this bin (1):
- SEGI_38534
